MapMan bin: External stimuli response > temperature > sensing and signalling > transcriptional coactivator (HEMERA)
Species: Aquilegia oxysepala
Database: MapMan bin assignment (PLAZA 5.0)
Identifier: 26.4.1.3
Parent bin: External stimuli response > temperature > sensing and signalling

Genes assigned to this bin (1):
- Aqoxy4G00005
